DTDP-L-rhamnose biosynthesis in Affinirhizobium straminoryzae

Class: Carbohydrate biosynthesis. Proteins placed by automatic annotation (unreviewed entries).

Member: dTDP-4-dehydrorhamnose 3,5-epimerase (EC 5.1.3.13). Genes: rfbC (FNA46_22890, A0A549SV32)
  dTDP-4-dehydro-6-deoxy-alpha-D-glucose = dTDP-4-dehydro-beta-L-rhamnose [RHEA:16969]
Member: dTDP-4-dehydrorhamnose reductase (EC 1.1.1.133). Genes: rfbD (FNA46_22880, A0A549SV30)
  dTDP-beta-L-rhamnose + NADP(+) = dTDP-4-dehydro-beta-L-rhamnose + NADPH + H(+) [RHEA:21796]
